Glycolysis / Gluconeogenesis in Asticcacaulis benevestitus DSM 16100 ATCC BAA 896
Subsystem of EMBL GEMs Asticcacaulis benevestitus DSM 16100 ATCC BAA 896, a genome-scale metabolic model of Asticcacaulis benevestitus DSM 16100 ATCC BAA 896. It holds 17 reactions and 22 genes.
The model file names no subsystems; reactions are grouped by the subsystem or pathway that their identifiers have in BiGG, VMH, KEGG or MetaCyc, so a group may be only a fragment of its pathway.

reaction | equation | compartment | EC | gene rule | PMID
Alcohol dehydrogenase (ethanol, NADP) | Ethanol + NADP+ ⇌ Acetaldehyde + H+ + NADPH | cytosol | 1.1.1.1, 1.1.1.184, 1.1.1.2 | WP_018080400.1 | -
Enolase | D-Glycerate 2-phosphate ⇌ H2O + Phosphoenolpyruvate | cytosol | 4.2.1.11 | WP_018080195.1 | -
Pyruvate kinase | ADP + H+ + Phosphoenolpyruvate → ATP + Pyruvate | cytosol | 2.7.1.40 | WP_018080030.1 or WP_018081030.1 | -
Fructose-bisphosphate aldolase | D-Fructose 1,6-bisphosphate ⇌ Dihydroxyacetone phosphate + Glyceraldehyde 3-phosphate | cytosol | 4.1.2.13 | WP_018081287.1 | -
Triose-phosphate isomerase | Dihydroxyacetone phosphate ⇌ Glyceraldehyde 3-phosphate | cytosol | 5.3.1.1 | WP_018080203.1 or WP_018081286.1 | -
Fructose 6-phosphate aldolase | D-Fructose 6-phosphate ⇌ Dihydroxyacetone + Glyceraldehyde 3-phosphate | cytosol | 4.1.2 | - | -
Glyceraldehyde-3-phosphate dehydrogenase | Glyceraldehyde 3-phosphate + NAD+ + Phosphate ⇌ 3-Phospho-D-glyceroyl phosphate + H+ + NADH | cytosol | 1.2.1.59 | WP_018081285.1 | -
Glyceraldehyde-3-phosphate dehydrogenase (NAD(P)+) (phosphorylating) | 3-Phospho-D-glyceroyl phosphate + H+ + NADPH → Glyceraldehyde 3-phosphate + NADP+ + Phosphate | cytosol | 1.2.1.59 | WP_018081285.1 | -
Phosphoglycerate kinase | 3-Phospho-D-glycerate + ATP ⇌ 3-Phospho-D-glyceroyl phosphate + ADP | cytosol | 2.7.2.3 | WP_018081286.1 | -
Fructose-bisphosphatase | D-Fructose 1,6-bisphosphate + H2O → D-Fructose 6-phosphate + Phosphate | cytosol | 3.1.3.11 | WP_018080134.1 or WP_018083029.1 | -
Glucose-6-phosphate isomerase | D-Glucose 6-phosphate ⇌ D-Fructose 6-phosphate | cytosol | 5.3.1.9 | WP_018081784.1 | -
Glycine-cleavage complex | NAD+ + Dihydrolipolprotein → H+ + NADH + Lipoylprotein | cytosol | 1.8.1.4 | WP_018080188.1 or WP_018083088.1 | -
Hexokinase (D-glucose:ATP) | ATP + D-Glucose → ADP + D-Glucose 6-phosphate + H+ | cytosol | 2.7.1.2 | WP_018080641.1 or WP_018081932.1 or WP_018083280.1 or WP_018083532.1 or WP_018083723.1 | -
Phosphoglycerate mutase | D-Glycerate 2-phosphate ⇌ 3-Phospho-D-glycerate | cytosol | 5.4.2.12 | WP_018079758.1 or WP_018081074.1 or WP_018082899.1 | -
Glycogen phosphorylase | Glycogen + Phosphate → D-Glucose 1-phosphate | cytosol | - | - | -
Glucose-1-phosphate adenylyltransferase | ATP + D-Glucose 1-phosphate + H+ → ADPglucose + Diphosphate | cytosol | 2.7.7.27 | WP_018079853.1 | -
Glycogen synthase (ADPGlc) | ADPglucose → ADP + Glycogen + H+ | cytosol | 2.4.1.21 | - | -

Genes: WP_018080400.1, WP_018080195.1, WP_018081287.1, WP_018080134.1, WP_018083029.1, WP_018081285.1, WP_018080188.1, WP_018083088.1, WP_018079853.1, WP_018080641.1, WP_018081932.1, WP_018083280.1, WP_018083532.1, WP_018083723.1, WP_018081784.1, WP_018081286.1, WP_018079758.1, WP_018081074.1, WP_018082899.1, WP_018080030.1, WP_018081030.1, WP_018080203.1